# Mismatch repair - Methylophaga thalassica
KEGG pathway mtha03430
Organism: Methylophaga thalassica (Prokaryotes > Bacteria > other Gammaproteobacteria > Methylophaga)
The steps and any description are KEGG's general ones. This genome's genes are matched to them by orthology.
Class: Genetic Information Processing > Replication and repair

Genes
  mutS (VSX76_08315): DNA mismatch repair protein MutS [K03555]
  mutL (VSX76_15400): DNA mismatch repair endonuclease MutL [K03572]
  mutH (VSX76_15515): DNA mismatch repair endonuclease MutH [K03573]
  uvrD (VSX76_13520): DNA helicase II [K03657; EC 5.6.2.4]
  sbcB (VSX76_14460): exodeoxyribonuclease I [K01141; EC 3.1.11.1]
  xseA (VSX76_14845): exodeoxyribonuclease VII large subunit [K03601; EC 3.1.11.6]
  VSX76_06030: exodeoxyribonuclease VII small subunit [K03602; EC 3.1.11.6]
  recJ (VSX76_10870): single-stranded-DNA-specific exonuclease RecJ [K07462; EC 3.1.-.-]
  ssb (VSX76_00345): single-stranded DNA-binding protein [K03111]
  ssb (VSX76_01300): single-stranded DNA-binding protein [K03111]
  VSX76_03845: single-stranded DNA-binding protein [K03111]
  dnaE (VSX76_07745): DNA polymerase III subunit alpha [K02337; EC 2.7.7.7]
  dnaN (VSX76_01670): DNA polymerase III subunit beta [K02338; EC 2.7.7.7]
  dnaX (VSX76_06315): DNA polymerase III subunit gamma/tau [K02343; EC 2.7.7.7]
  holA (VSX76_06435): DNA polymerase III subunit delta [K02340; EC 2.7.7.7]
  VSX76_09830: DNA replication protein [K02341; EC 2.7.7.7]
  dnaQ (VSX76_03630): DNA polymerase III subunit epsilon [K02342; EC 2.7.7.7]
  VSX76_15355: exonuclease domain-containing protein [K02342; EC 2.7.7.7]
  VSX76_07900: DNA polymerase III subunit chi [K02339; EC 2.7.7.7]
  ligA (VSX76_10565): NAD-dependent DNA ligase LigA [K01972; EC 6.5.1.2]
  VSX76_03360: DNA adenine methylase [K06223; EC 2.1.1.72]
  VSX76_10995: Dam family site-specific DNA-(adenine-N6)-methyltransferase [K06223; EC 2.1.1.72]
